Glutamate biosynthesis I

Organism: Prunus persica
Source: Plant Reactome R-PPE-1119596; GO: L-glutamate biosynthetic process (GO:0097054)

Inferred computationally, by protein orthology, from the curated rice pathway; names of forms and residue numbers follow that pathway's proteins.

Part of: Amino acid biosynthesis

Steps:

1. glutamate synthase (NADPH)
L-Gln + 2OG + NADPH + H+ => 2 L-Glu + NADP+
Location: plastid stroma
Catalyst: glutamate synthase (NADPH) [cytosol], glutamate synthase (NADPH) activity (EC 1.4.1.13)
Where:
  L-Gln = L-glutamine zwitterion
  2OG = 2-oxoglutarate(2-)
  L-Glu = L-glutamate(1-)
  glutamate synthase (NADPH) = any of Homologues of hydroxyacid oxidase 1 (LOC_OS07G42440.1), LOC18779102
  Homologues of hydroxyacid oxidase 1 (LOC_OS07G42440.1) = any of LOC18782817, PRUPE_3G037100

Genes (3): LOC18779102, LOC18782817, PRUPE_3G037100